Protein translocation > peroxisome > importomer translocation system > cargo-receptor docking complex > component Pex13
Physcomitrium patens, MapMan bin assignment (PLAZA 5.0)

Identifier: 23.4.1.2.1
Parent bin: Protein translocation > peroxisome > importomer translocation system > cargo-receptor docking complex

Genes assigned to this bin (1):
- LOC112288976 (peroxisomal membrane protein 13)
